Riboflavin metabolism in unclassified Clostridiales 6 (metagenomic species pangenome msp_0471)
Subsystem of Gut microbiome atlas model msp_0471, a genome-scale metabolic model of unclassified Clostridiales 6 (metagenomic species pangenome msp_0471). It holds 5 reactions.
The model file names no subsystems; reactions are grouped by the subsystem or pathway that their identifiers have in BiGG, VMH, KEGG or MetaCyc, so a group may be only a fragment of its pathway.

reaction | equation | compartment | EC | gene rule | PMID
rxn00392: ATP:riboflavin 5'-phosphotransferase | ATP + Riboflavin => ADP + FMN | cytosol | 2.7.1.26 | - | -
rxn00122: ATP:FMN adenylyltransferase | ATP + FMN => PPi + FAD | cytosol | 2.7.7.2 | - | -
rxn02475: 2,5-Diamino-6-hydroxy-4-(5-phosphoribosylamino)-pyrimidine | H2O + H+ + 2,5-Diamino-6-(5'-phosphoribosylamino)-4-pyrimidineone => NH3 + 5-Amino-6--5-phosphoribosylaminouracil | cytosol | 3.5.4.26 | - | -
rxn02474: 5-amino-6-(5-phosphoribitylamino)uracil:NADP+ 1'-oxidoreductase | NADPH + H+ + 5-Amino-6--5-phosphoribosylaminouracil => NADP + 5-Amino-6--5-phosphoribitylaminouracil | cytosol | 1.1.1.193 | - | -
rxn05039: pyrimidine phosphatase | H2O + 5-Amino-6--5-phosphoribitylaminouracil => Phosphate + H+ + 4--1-D-Ribitylamino-5-aminouracil | cytosol | 3.1.3.- | - | -